Urea degradation in Paraburkholderia aromaticivorans

Class: Nitrogen metabolism. Proteins placed by automatic annotation (unreviewed entries).

Sub-pathway: CO(2) and NH(3) from urea (urease route)
Step 1 of 1: urease (EC 3.5.1.5). Genes: ureB (CJU94_01540, A0A248VD30), ureA (CJU94_01535, A0A248VDJ4), ureC (CJU94_01545, A0A248VDR3)
  urea + 2 H2O + H(+) = hydrogencarbonate + 2 NH4(+) [RHEA:20557]
